Galactose metabolism in Paraburkholderia monticola

Class: Carbohydrate metabolism. Proteins placed by automatic annotation (unreviewed entries).

Member: UDP-glucose 4-epimerase (EC 5.1.3.2). Genes: CI15_03350 (A0A149Q152)
  UDP-alpha-D-glucose = UDP-alpha-D-galactose [RHEA:22168]
